MapMan bin: RNA biosynthesis > RNA polymerase II-dependent transcription > transcription initiation > TFIIh basal transcription factor complex > core module > component TFB5
Species: Lupinus albus
Database: MapMan bin assignment (PLAZA 5.0)
Identifier: 15.3.3.5.1.7
Parent bin: RNA biosynthesis > RNA polymerase II-dependent transcription > transcription initiation > TFIIh basal transcription factor complex > core module

Genes assigned to this bin (2):
- Lalb_Chr05g0222151
- Lalb_Chr18g0049811
